Isoleucine, leucine, valine biosynthesis in Bdellovibrio bacteriovorus HD100

Genome GCF_000196175.1 (Bdellovibrionota); 4 of 11 orthologous groups present.

- IlvA, Threonine deaminase (COG1171; EC 4.3.1.19): BD_RS04855 (WP_011163586.1, 403 aa)
  L-threonine = 2-oxobutanoate + NH4(+)
- LeuA, Isopropylmalate synthase (COG0119; EC 2.3.3.13): BD_RS16365 (WP_011165901.1, 311 aa)
  3-methyl-2-oxobutanoate + acetyl-CoA + H2O = (2S)-2-isopropylmalate + CoA + H(+)
- IlvE, Branched-chain amino acid aminotransferase (COG0115; EC 2.6.1.42): BD_RS05195 (WP_011163654.1, 355 aa), BD_RS07915 (WP_011164206.1, 324 aa)
  L-leucine + 2-oxoglutarate = 4-methyl-2-oxopentanoate + L-glutamate
- AspB, Alanine aminotransferase (COG0436; EC 2.6.1.2): BD_RS02845 (WP_011163190.1, 400 aa)
  L-alanine + 2-oxoglutarate = pyruvate + L-glutamate
Not found in this genome: IlvB (COG0028), IlvH (COG0440), IlvC (COG0059), IlvD (COG0129), LeuC (COG0065), LeuD (COG0066), TyrB (COG1448)
